Organism: Aestuariibaculum marinum. Proteins placed by automatic annotation (unreviewed entries).

Member: phosphatidylglycerol--prolipoprotein diacylglyceryl transferase (EC 2.5.1.145). Genes: lgt (ICJ85_13330, A0A8J6UCK4)
  L-cysteinyl-[prolipoprotein] + a 1,2-diacyl-sn-glycero-3-phospho-(1'-sn-glycerol) = an S-1,2-diacyl-sn-glyceryl-L-cysteinyl-[prolipoprotein] + sn-glycerol 1-phosphate + H(+) [RHEA:56712]

Pathway: lipoprotein biosynthesis (diacylglyceryl transfer) (protein modification) in Aestuariibaculum marinum.
